Organism: Vanilla planifolia. Proteins placed by automatic annotation (unreviewed entries).

Sub-pathway: CTP from cytidine
Step 1 of 3: uridine/cytidine kinase (EC 2.7.1.48). Genes: HPP92_006999 (A0A835RD13), HPP92_001416 (A0A835RY01), HPP92_028591 (A0A835U5K4), HPP92_006978 (A0A835V7D1)
  cytidine + ATP = CMP + ADP + H(+) [RHEA:24674]
  uridine + ATP = UMP + ADP + H(+) [RHEA:16825]

Pathway: CTP biosynthesis via salvage pathway (pyrimidine metabolism) in Vanilla planifolia.
